Organism: Anaerococcus vaginalis ATCC 51170. Proteins placed by automatic annotation (unreviewed entries).

Sub-pathway: L-histidine from 5-phospho-alpha-D-ribose 1-diphosphate
Step 8 of 9: histidinol-phosphatase (EC 3.1.3.15). Genes: HMPREF0078_0172 (C7HSC3)
  L-histidinol phosphate + H2O = L-histidinol + phosphate [RHEA:14465]

Pathway: L-histidine biosynthesis (amino-acid biosynthesis) in Anaerococcus vaginalis ATCC 51170.
